Histidine metabolism in Thermodesulfatator indicus DSM 15286
Subsystem of EMBL GEMs Thermodesulfatator indicus DSM 15286, a genome-scale metabolic model of Thermodesulfatator indicus DSM 15286. It holds 10 reactions and 9 genes.
The model file names no subsystems; reactions are grouped by the subsystem or pathway that their identifiers have in BiGG, VMH, KEGG or MetaCyc, so a group may be only a fragment of its pathway.

reaction | equation | compartment | EC | gene rule | PMID
PRPPS: Phosphoribosylpyrophosphate synthetase | ATP + Alpha-D-Ribose 5-phosphate <-> AMP + H+ + 5-Phospho-alpha-D-ribose 1-diphosphate | cytosol | 2.7.6.1 | WP_013908134.1 | -
ATPPRT: ATP phosphoribosyltransferase | ATP + 5-Phospho-alpha-D-ribose 1-diphosphate -> Diphosphate + 1-(5-Phosphoribosyl)-ATP | cytosol | 2.4.2.17 | WP_013907613.1 | -
PRATPP: Phosphoribosyl-ATP pyrophosphatase | H2O + 1-(5-Phosphoribosyl)-ATP -> H+ + Diphosphate + 1-(5-Phosphoribosyl)-AMP | cytosol | 3.6.1.31 | WP_013907612.1 | -
PRAMPC: Phosphoribosyl-AMP cyclohydrolase | H2O + 1-(5-Phosphoribosyl)-AMP -> 1-(5-Phosphoribosyl)-5-[(5-phosphoribosylamino)methylideneamino]imidazole-4-carboxamide | cytosol | 3.5.4.19 | WP_013907612.1 | -
PRMICI: 1-(5-phosphoribosyl)-5-[(5-phosphoribosylamino)methylideneamino)imidazole-4-carboxamide isomerase | 1-(5-Phosphoribosyl)-5-[(5-phosphoribosylamino)methylideneamino]imidazole-4-carboxamide <-> 5-[(5-phospho-1-deoxyribulos-1-ylamino)methylideneamino]-1-(5-phosphoribosyl)imidazole-4-carboxamide | cytosol | 5.3.1.16 | WP_013907923.1 | -
IG3PS: Imidazole-glycerol-3-phosphate synthase | L-Glutamine + 5-[(5-phospho-1-deoxyribulos-1-ylamino)methylideneamino]-1-(5-phosphoribosyl)imidazole-4-carboxamide -> 5-Amino-1-(5-Phospho-D-ribosyl)imidazole-4-carboxamide + D-erythro-1-(Imidazol-4-yl)glycerol 3-phosphate + L-Glutamate + H+ | cytosol | 4.1.3.- | WP_013907584.1 | -
IGPDH: Imidazoleglycerol-phosphate dehydratase | D-erythro-1-(Imidazol-4-yl)glycerol 3-phosphate -> H2O + 3-(Imidazol-4-yl)-2-oxopropyl phosphate | cytosol | 4.2.1.19 | WP_013907822.1 | -
HSTPT: Histidinol-phosphate transaminase | L-Glutamate + 3-(Imidazol-4-yl)-2-oxopropyl phosphate -> 2-Oxoglutarate + L-Histidinol phosphate | cytosol | 2.6.1.9 | WP_013908736.1 | -
HISTP: Histidinol-phosphatase | H2O + L-Histidinol phosphate -> L-Histidinol + Phosphate | cytosol | 3.1.3.15 | WP_013907927.1 | -
HISTD: Histidinol dehydrogenase | H2O + L-Histidinol + 2 NAD+ -> 3 H+ + L-Histidine + 2 NADH | cytosol | 1.1.1.23 | WP_013908576.1 | -